Organism: Anaerocolumna xylanovorans DSM 12503. Proteins placed by automatic annotation (unreviewed entries).

Sub-pathway: D-glyceraldehyde 3-phosphate and beta-D-fructose 6-phosphate from D-ribose 5-phosphate and D-xylulose 5-phosphate (non-oxidative stage)
Step 2 of 3: transaldolase (EC 2.2.1.2). Genes: tal (SAMN02745217_04748, A0A1M7YNT3)
  D-sedoheptulose 7-phosphate + D-glyceraldehyde 3-phosphate = D-erythrose 4-phosphate + beta-D-fructose 6-phosphate [RHEA:17053]

Pathway: pentose phosphate pathway (carbohydrate degradation) in Anaerocolumna xylanovorans DSM 12503.
